Teichoic acid biosynthesis in Thermoanaerobacterium thermosaccharolyticum DSM 571

Class: Cell wall biogenesis. Proteins placed by automatic annotation (unreviewed entries).

Member: N-acetylglucosaminyldiphosphoundecaprenol N-acetyl-beta-D-mannosaminyltransferase (EC 2.4.1.187). Genes: Tthe_0543 (D9TSU1)
  UDP-N-acetyl-alpha-D-mannosamine + N-acetyl-alpha-D-glucosaminyl-di-trans,octa-cis-undecaprenyl diphosphate = N-acetyl-beta-D-mannosaminyl-(1->4)-N-acetyl-alpha-D-glucosaminyl di-trans,octa-cis-undecaprenyl diphosphate + UDP + H(+) [RHEA:16053]
